One subsystem of Gut microbiome atlas model msp_0534, a genome-scale metabolic model of Firmicutes bacterium CAG:176 63 11 (metagenomic species pangenome msp_0534): 16 reactions.
The model file names no subsystems; reactions are grouped by the subsystem or pathway that their identifiers have in BiGG, VMH, KEGG or MetaCyc, so a group may be only a fragment of its pathway.

- H2O + Chitobiose -> 2 N-Acetyl-D-glucosamine in the cytosol. Hexosaminidase (EC 3.2.1.52), no gene assigned.
- H+ + N-Acetyl-D-glucosamine + Protein N-pros-phosphohistidine -> N-Acetyl-D-glucosamine 6-phosphate + Protein histidine in the cytosol. Protein-N(pai)-phosphohistidine:sugar N(pai)-phosphotransferase (EC 2.7.1.69), no gene assigned.
- H2O + N-Acetyl-D-glucosamine 6-phosphate -> Acetate + D-Glucosamine phosphate in the cytosol. N-Acetyl-D-glucosamine-6-phosphate amidohydrolase (EC 3.5.1.25), no gene assigned.
- H2O + D-Glucosamine phosphate <-> NH3 + D-fructose-6-phosphate in the cytosol. D-Glucosamine-6-phosphate ketol-isomerase(deaminating) (EC 3.5.99.6), no gene assigned.
- D-Glucosamine1-phosphate <-> D-Glucosamine phosphate in the cytosol. D-Glucosamine 1-phosphate 1,6-phosphomutase (EC 5.4.2.10, 5.4.2.2), no gene assigned.
- H2O + Phosphoenolpyruvate + N-Acetylmannosamine 6-phosphate -> Phosphate + H+ + N-Acetylneuraminate 9-phosphate in the cytosol. N-Acetylneuraminate 9-phosphate pyruvate-lyase (EC 2.5.1.56, 2.5.1.57), no gene assigned.
- Acetyl-CoA + D-Glucosamine1-phosphate -> CoA + H+ + N-Acetyl-D-glucosamine1-phosphate in the cytosol. Acetyl-CoA:D-glucosamine-1-phosphate N-acetyltransferase (EC 2.3.1.157, 2.3.1.4), no gene assigned.
- UTP + N-Acetyl-D-glucosamine1-phosphate <-> PPi + UDP-N-acetylglucosamine in the cytosol. UTP:N-acetyl-alpha-D-glucosamine-1-phosphate uridylyltransferase (EC 2.7.7.23), no gene assigned.
- UDP-N-acetylglucosamine <-> UDP-N-acetyl-D-mannosamine in the cytosol. UDP-N-acetyl-D-glucosamine 2-epimerase (EC 5.1.3.14), no gene assigned.
- H2O + UDP-N-acetyl-D-mannosamine -> UDP + N-Acetyl-D-mannosamine in the cytosol. rxn01953 (EC 3.1.4.-, 5.1.3.14), no gene assigned.
- H2O + Phosphoenolpyruvate + N-Acetyl-D-mannosamine -> Phosphate + H+ + Neu5Ac in the cytosol. N-Acetylneuraminate pyruvate-lyase (pyruvate-phosphorylating) (EC 2.5.1.56, 4.1.3.19), no gene assigned.
- Neu5Ac <-> Pyruvate + N-Acetyl-D-mannosamine in the cytosol. N-Acetylneuraminate pyruvate-lyase (EC 4.1.3.3), no gene assigned.
- UDP-N-acetylglucosamine + Phosphoenolpyruvate <-> Phosphate + H+ + UDP-N-acetylglucosamine enolpyruvate in the cytosol. Phosphoenolpyruvate:UDP-N-acetyl-D-glucosamine (EC 2.5.1.7), no gene assigned.
- NADH + H+ + UDP-N-acetylglucosamine enolpyruvate -> NAD + UDP-MurNAc in the cytosol. UDP-N-acetylmuramate:NADP+ oxidoreductase (EC 1.1.1.158), no gene assigned.
- NADPH + H+ + UDP-N-acetylglucosamine enolpyruvate -> NADP + UDP-MurNAc in the cytosol. UDP-N-acetylmuramate:NADP+ oxidoreductase (EC 1.1.1.158), no gene assigned.
- 2-Oxoglutarate + UDP-L-Ara4N -> L-Glutamate + UDP-L-Ara4O in the cytosol. rxn07474 (EC 2.6.1.-), no gene assigned.

Subsystem: Amino sugar and nucleotide sugar metabolism